Choline metabolism in cancer - Dipodomys merriami (Merriam's kangaroo rat)
KEGG pathway dmer05231
Organism: Dipodomys merriami (Merriam's kangaroo rat) (Eukaryotes > Animals > Mammals > Rodents)
Genes are placed on KEGG's reference pathway by orthology. The organism may not use every step.
Only part of this genome's gene assignments is listed here.
Class: Human Diseases > Cancer: overview

## Interactions and regulation (reference wiring, genes placed by orthology)
* Key: -> activation, -| inhibition, => induced expression, =| repressed expression, --- binding, -+- dissociation, ..> indirect effect, -/- lost interaction, ... state change.
* Egf group (Egf, Pdgfa, Pdgfb, Pdgfc, 138821387 [PDGFC_D], 138838829 [PDGFC_D]) -> Egfr/Pdgfra/Pdgfrb
* Egfr/Pdgfra/Pdgfrb -> Grb2; Pik3ca group (Pik3ca, Pik3cb, Pik3cd, Pik3r3, Pik3r2, Pik3r1, 138827160 [PIK3CA_B_D])
* Grb2 -> Sos1/Sos2
* Sos1/Sos2 -> Hras group (Hras, Kras, Nras, 138818570 [HRAS])
* Hras group -> 138824822 [RAF1]; Ralgds/138831822 [RALGDS]
* Hras group -> Pld1/Pld2; Plcg1 (indirect effect)
* 138824822 [RAF1] -> Pld1/Pld2; Chkb/Chka (indirect effect)
* 138824822 [RAF1] -> Map2k1 (phosphorylation)
* Map2k1 -> Mapk1/138841723 [ERK] (phosphorylation)
* Mapk1/138841723 [ERK] -| Pcyt1a/Pcyt1b (phosphorylation)
* Mapk1/138841723 [ERK] => Pla2g4d group (Pla2g4d, Pla2g4b, Pla2g4e, Pla2g4f, Pla2g4a, 138812174 [PLA2G4], 138812559 [PLA2G4])
* Ralgds/138831822 [RALGDS] -> Mapk9/Mapk10/Mapk8
* Ralgds/138831822 [RALGDS] -> Pld1/Pld2; Chkb/Chka (indirect effect)
* Mapk9/Mapk10/Mapk8 -| Pcyt1a/Pcyt1b (phosphorylation)
* Mapk9/Mapk10/Mapk8 => Pla2g4d group
* Pik3ca group -> Phosphatidylinositol-3,4,5-trisphosphate
* Pik3ca group -> Chkb/Chka; Pld1/Pld2 (indirect effect)
* Phosphatidylinositol-3,4,5-trisphosphate -> 138814630 [PDPK1]
* 138814630 [PDPK1] -> Akt3/138811222 [AKT]
* Akt3/138811222 [AKT] -| Tsc1 (phosphorylation)
* Rheb -> Mtor
* Mtor -> Rps6kb1/138818718 [RPS6KB]/138824368 [RPS6KB] (phosphorylation)
* Mtor -| Eif4ebp1 (phosphorylation)
* Sp1 -> Slc5a7 group (Slc5a7, Slc44a1, Slc44a2, Slc44a5, Slc44a4, Slc44a3, Slc22a1, Slc22a2, Slc22a3, 138807893 [SLC22A4_5_21], 138807894 [SLC22A4_5_21], 138808199 [SLC22A4_5_21], 138808201 [SLC22A4_5_21]) (indirect effect)
* Hif1a -> Chkb/Chka (indirect effect)
* Phosphatidate -> 138824822 [RAF1]; Mtor; Pip5k1c group (Pip5k1c, Pip5k1b, 138821547 [PIP5K], 138827503 [PIP5K]); Rac1/Rac2/Rac3
* Rac1/Rac2/Rac3 -> Wasf1/Wasf2/Wasf3 (indirect effect)
* Pip5k1c group -> Was (indirect effect)
* Jun/Fos -> Chkb/Chka (indirect effect)
* Sp1 -> Pld1/Pld2 (indirect effect)
* Sp1 -> Pcyt1a/Pcyt1b (indirect effect)
* Diacylglycerol -> Prkca/Prkcb/Prkcg

## Genes
* Pip5k1c (138813894): 1-phosphatidylinositol-4-phosphate 5-kinase [K00889; EC 2.7.1.68]
* 138821547: 1-phosphatidylinositol-4-phosphate 5-kinase [K00889; EC 2.7.1.68]
* 138827503: 1-phosphatidylinositol-4-phosphate 5-kinase [K00889; EC 2.7.1.68]
* Pip5k1b (138836976): 1-phosphatidylinositol-4-phosphate 5-kinase [K00889; EC 2.7.1.68]
* Dgke (138807457): diacylglycerol kinase (ATP) [K00901; EC 2.7.1.107]
* Dgkb (138809542): diacylglycerol kinase (ATP) [K00901; EC 2.7.1.107]
* Dgki (138809833): diacylglycerol kinase (ATP) [K00901; EC 2.7.1.107]
* Dgkd (138821536): diacylglycerol kinase (ATP) [K00901; EC 2.7.1.107]
* Dgkq (138826491): diacylglycerol kinase (ATP) [K00901; EC 2.7.1.107]
* Dgkk (138829414): diacylglycerol kinase (ATP) [K00901; EC 2.7.1.107]
* Dgkh (138830317): diacylglycerol kinase (ATP) [K00901; EC 2.7.1.107]
* Dgkg (138832206): diacylglycerol kinase (ATP) [K00901; EC 2.7.1.107]
* Dgkz (138833940): diacylglycerol kinase (ATP) [K00901; EC 2.7.1.107]
* Dgka (138841744): diacylglycerol kinase (ATP) [K00901; EC 2.7.1.107]
* Pik3ca (138806468): phosphatidylinositol-4,5-bisphosphate 3-kinase catalytic subunit alpha/beta/delta [K00922; EC 2.7.1.153]
* Pik3cb (138816015): phosphatidylinositol-4,5-bisphosphate 3-kinase catalytic subunit alpha/beta/delta [K00922; EC 2.7.1.153]
* 138827160: phosphatidylinositol-4,5-bisphosphate 3-kinase catalytic subunit alpha/beta/delta [K00922; EC 2.7.1.153]
* Pik3cd (138838149): phosphatidylinositol-4,5-bisphosphate 3-kinase catalytic subunit alpha/beta/delta [K00922; EC 2.7.1.153]
* Pcyt1a (138832263): choline-phosphate cytidylyltransferase [K00968; EC 2.7.7.15]
* Pcyt1b (138840426): choline-phosphate cytidylyltransferase [K00968; EC 2.7.7.15]
* Chpt1 (138805961): diacylglycerol cholinephosphotransferase [K00994; EC 2.7.8.2]
* Plpp3 (138803304): phospholipid phosphatase [K01080; EC 3.1.3.4, 3.1.3.113, 3.1.3.114, 3.1.3.115]
* 138817495: phospholipid phosphatase [K01080; EC 3.1.3.4, 3.1.3.113, 3.1.3.114, 3.1.3.115]
* Plpp2 (138817837): phospholipid phosphatase [K01080; EC 3.1.3.4, 3.1.3.113, 3.1.3.114, 3.1.3.115]
* Plpp1 (138840793): phospholipid phosphatase [K01080; EC 3.1.3.4, 3.1.3.113, 3.1.3.114, 3.1.3.115]
* Pld1 (138806484): phospholipase D1/2 [K01115; EC 3.1.4.4]
* Pld2 (138813290): phospholipase D1/2 [K01115; EC 3.1.4.4]
* Plcg1 (138805170): phosphatidylinositol phospholipase C, gamma-1 [K01116; EC 3.1.4.11]
* Pik3r3 (138803392): phosphoinositide-3-kinase regulatory subunit alpha/beta/delta [K02649]
* Pik3r2 (138817677): phosphoinositide-3-kinase regulatory subunit alpha/beta/delta [K02649]
* Pik3r1 (138832963): phosphoinositide-3-kinase regulatory subunit alpha/beta/delta [K02649]
* Prkca (138807392): classical protein kinase C alpha type [K02677; EC 2.7.11.13]
* Hras (138813003): GTPase HRas [K02833]
* 138818570: GTPase HRas [K02833]
* Sos1 (138829216): son of sevenless [K03099]
* Sos2 (138830886): son of sevenless [K03099]
* Egf (138826992): (RefSeq) pro-epidermal growth factor [K04357]
* Pdgfa (138834722): (RefSeq) platelet-derived growth factor subunit A isoform X1 [K04359]
* Egfr (138809444): epidermal growth factor receptor [K04361; EC 2.7.10.1]
* Pdgfra (138820902): platelet-derived growth factor receptor alpha [K04363; EC 2.7.10.1]
* Grb2 (138807343): growth factor receptor-bound protein 2 [K04364]
* 138824822: RAF proto-oncogene serine/threonine-protein kinase isoform X1 [K04366; EC 2.7.11.1]
* Map2k1 (138808865): mitogen-activated protein kinase kinase 1 [K04368; EC 2.7.12.2]
* Mapk1 (138808266): mitogen-activated protein kinase 1 [K04371; EC 2.7.11.24]
* 138841723: mitogen-activated protein kinase 3 [K04371; EC 2.7.11.24]
* Fos (138832169): proto-oncogene protein c-fos [K04379]
* Rac1 (138834790): Ras-related C3 botulinum toxin substrate 1 [K04392]
* Mapk9 (138807956): mitogen-activated protein kinase 8/9/10 (c-Jun N-terminal kinase) [K04440; EC 2.7.11.24]
* Mapk10 (138820600): mitogen-activated protein kinase 8/9/10 (c-Jun N-terminal kinase) [K04440; EC 2.7.11.24]
* Mapk8 (138825964): mitogen-activated protein kinase 8/9/10 (c-Jun N-terminal kinase) [K04440; EC 2.7.11.24]
* Jun (138803313): transcription factor AP-1 [K04448]
* 138811222: RAC-beta serine/threonine-protein kinase [K04456; EC 2.7.11.1]
* Akt3 (138841229): RAC-gamma serine/threonine-protein kinase isoform X1 [K04456; EC 2.7.11.1]
* Sp1 (138841228): transcription factor Sp1 [K04684]
* 138818718: ribosomal protein S6 kinase beta [K04688; EC 2.7.11.1]
* 138824368: ribosomal protein S6 kinase beta [K04688; EC 2.7.11.1]
* Rps6kb1 (138830609): ribosomal protein S6 kinase beta [K04688; EC 2.7.11.1]
* Pdgfrb (138837498): platelet-derived growth factor receptor beta [K05089; EC 2.7.10.1]
* Pdgfc (138820620): (RefSeq) platelet-derived growth factor C isoform X1 [K05450]
* 138821387: platelet-derived growth factor D isoform X1 [K05450]
* 138838829: platelet-derived growth factor D isoform X1 [K05450]
* Was (138840364): Wiskott-Aldrich syndrome protein [K05747]
* Wasf2 (138838237): WAS protein family, member 2 [K05748]
* Wasf1 (138819255): WAS protein family, member 1 [K05753]
* Wasf3 (138814147): WAS protein family, member 3 [K06083]
* 138814630: 3-phosphoinositide-dependent protein kinase 1 isoform X1 [K06276; EC 2.7.11.1]
* Slc44a1 (138819537): (RefSeq) choline transporter-like protein 1 isoform X1 [K06515]
* Mtor (138838169): serine/threonine-protein kinase mTOR [K07203; EC 2.7.11.1]
* Eif4ebp1 (138823173): eukaryotic translation initiation factor 4E binding protein 1 [K07205]
* Tsc1 (138822245): tuberous sclerosis 1 [K07206]
* Rheb (138809954): Ras homolog enriched in brain [K07208]
* Kras (138820008): GTPase KRas [K07827]
* Nras (138816569): GTPase NRas [K07828]
* Rac2 (138811710): Ras-related C3 botulinum toxin substrate 2 [K07860]
* Rac3 (138833207): Ras-related C3 botulinum toxin substrate 3 [K07861]
* Slc22a1 (138819066): (RefSeq) solute carrier family 22 member 1 [K08198]
* Slc22a2 (138818943): (RefSeq) solute carrier family 22 member 2 [K08199]
* Slc22a3 (138819361): (RefSeq) solute carrier family 22 member 3 [K08200]
* 138807893: solute carrier family 22 member 4 isoform X1 [K08202]
* 138807894: organic cation/carnitine transporter 2-like isoform X1 [K08202]
* 138808199: solute carrier family 22 member 4 isoform X1 [K08202]
* 138808201: organic cation/carnitine transporter 2 isoform X1 [K08202]
* Hif1a (138833827): hypoxia-inducible factor 1 alpha [K08268]
* Ralgds (138822249): ral guanine nucleotide dissociation stimulator isoform X1 [K08732]
* 138831822: ral guanine nucleotide dissociation stimulator-like [K08732]
* Chkb (138811845): choline/ethanolamine kinase [K14156; EC 2.7.1.32, 2.7.1.82]
* Chka (138818567): choline/ethanolamine kinase [K14156; EC 2.7.1.32, 2.7.1.82]
* Slc5a7 (138804186): (RefSeq) high affinity choline transporter 1 [K14387]
* Slc44a3 (138817265): (RefSeq) choline transporter-like protein 3 isoform X1 [K15282]
* Slc44a2 (138813808): (RefSeq) choline transporter-like protein 2 isoform X1 [K15377]
* Slc44a5 (138816987): (RefSeq) choline transporter-like protein 5 isoform X1 [K15377]
* Slc44a4 (138828223): (RefSeq) choline transporter-like protein 4 [K15377]
* 138812174: cytosolic phospholipase A2 [K16342; EC 3.1.1.4]
* 138812559: cytosolic phospholipase A2 [K16342; EC 3.1.1.4]
* Pla2g4d (138816133): cytosolic phospholipase A2 [K16342; EC 3.1.1.4]
* Pla2g4b (138816149): cytosolic phospholipase A2 [K16342; EC 3.1.1.4]
* Pla2g4e (138816244): cytosolic phospholipase A2 [K16342; EC 3.1.1.4]
* Pla2g4f (138816246): cytosolic phospholipase A2 [K16342; EC 3.1.1.4]
* Pla2g4a (138835735): cytosolic phospholipase A2 [K16342; EC 3.1.1.4]
* Pdgfb (138811756): (RefSeq) platelet-derived growth factor subunit B [K17386]
* Gpcpd1 (138816747): glycerophosphocholine phosphodiesterase GPCPD1 [K18695; EC 3.1.4.2]
* Prkcb (138815053): classical protein kinase C beta type [K19662; EC 2.7.11.13]
* Prkcg (138812658): classical protein kinase C gamma type [K19663; EC 2.7.11.13]
